Aromatic amino acid biosynthesis in Candidatus Arsenophonus lipoptenae CB

Genome GCF_001534665.1 (Gammaproteobacteria); 9 of 23 orthologous groups present.

- AroG1, 3-deoxy-D-arabino-heptulosonate 7-phosphate (DAHP) synthase (COG0722; EC 2.5.1.54): AUT07_RS02855 (WP_066283883.1, 348 aa)
  D-erythrose 4-phosphate + phosphoenolpyruvate + H2O = 7-phospho-2-dehydro-3-deoxy-D-arabino-heptonate + phosphate
- AroB, 3-dehydroquinate synthetase (COG0337; EC 4.2.3.4): AUT07_RS01475 (WP_066283243.1, 362 aa)
  7-phospho-2-dehydro-3-deoxy-D-arabino-heptonate = 3-dehydroquinate + phosphate
- AroQ, 3-dehydroquinate dehydratase (COG0757; EC 4.2.1.10): AUT07_RS02115 (WP_066283565.1, 157 aa)
  3-dehydroquinate = 3-dehydroshikimate + H2O
- AroE, Shikimate 5-dehydrogenase (COG0169; EC 1.1.1.25): AUT07_RS02390 (WP_066283699.1, 275 aa)
  shikimate + NADP(+) = 3-dehydroshikimate + NADPH + H(+)
- AroK, Shikimate kinase (COG0703; EC 2.7.1.71): AUT07_RS01470 (WP_066283241.1, 176 aa)
  shikimate + ATP = 3-phosphoshikimate + ADP + H(+)
- AroA, 5-enolpyruvylshikimate-3-phosphate synthase (COG0128; EC 2.5.1.19): AUT07_RS02845 (WP_066283878.1, 427 aa)
  3-phosphoshikimate + phosphoenolpyruvate = 5-O-(1-carboxyvinyl)-3-phosphoshikimate + phosphate
- AroC, Chorismate synthase (COG0082; EC 4.2.3.5): AUT07_RS01685 (WP_066283367.1, 355 aa)
  5-O-(1-carboxyvinyl)-3-phosphoshikimate = chorismate + phosphate
- TrpE, Anthranilate/para-aminobenzoate synthases component I (COG0147): AUT07_RS02655 (WP_066283792.1, 451 aa)
- PabA, Anthranilate/para-aminobenzoate synthase component II (glutamine amidotransferase) (COG0512): AUT07_RS01385 (WP_066283192.1, 191 aa)
Not found in this genome: AroGA (COG2876), AroG2 (COG3200), AroD (COG0710), AroK2 (COG1685), PheA (COG1605), AroH (COG4401), PheA2 (COG0077), TyrA (COG0287), TrpD (COG0547), TrpF (COG0135), TrpC (COG0134), TrpA (COG0159), TrpB (COG0133), TrpB2 (COG1350)
